Arginine biosynthesis in Acholeplasma laidlawii PG-8A

Genome GCF_000018785.1 (Mycoplasmota); 2 of 12 orthologous groups present.

- ArgE, Acetylornithine deacetylase (COG0624; EC 3.5.1.16): ACL_RS03445 (WP_012242639.1, 458 aa)
  N(2)-acetyl-L-ornithine + H2O = L-ornithine + acetate
- CarB, Carbamoylphosphate synthase large subunit (COG0458; EC 6.3.5.5): ACL_RS05185 (WP_012242989.1, 324 aa)
  hydrogencarbonate + L-glutamine + 2 ATP + H2O = carbamoyl phosphate + L-glutamate + 2 ADP + phosphate + 2 H(+)
Not found in this genome: ArgA (COG1246), ArgJ (COG1364), ArgB (COG0548), ArgC (COG0002), ArgD (COG0160), ArgD (COG4992), CarA (COG0505), ArgF (COG0078), ArgG (COG0137), ArgH (COG0165)
